Trehalose biosynthesis in Pseudomonas brassicacearum

Class: Glycan biosynthesis. Proteins placed by automatic annotation (unreviewed entries).

Other members. Genes: BK659_07250 (A0A423H957), BK660_27660 (A0A423HR48)
